Trehalose biosynthesis in Labedella populi

Class: Glycan biosynthesis. Proteins placed by automatic annotation (unreviewed entries).

Member: alpha,alpha-trehalose-phosphate synthase (UDP-forming) (EC 2.4.1.15). Genes: otsA (ELQ92_08595, A0A444QAM8)
  D-glucose 6-phosphate + UDP-alpha-D-glucose = alpha,alpha-trehalose 6-phosphate + UDP + H(+) [RHEA:18889]
Member: trehalose-phosphatase (EC 3.1.3.12). Genes: otsB (ELQ92_08600, A0A444QAK2)
  alpha,alpha-trehalose 6-phosphate + H2O = alpha,alpha-trehalose + phosphate [RHEA:23420]
Other members. Genes: treZ (ELQ92_15650, A0A3S4AAA0)
